Glyoxylate cycle in Marivibrio halodurans

Class: Carbohydrate metabolism. Proteins placed by automatic annotation (unreviewed entries).

Sub-pathway: (S)-malate from isocitrate
Step 2 of 2: malate synthase (EC 2.3.3.9). Genes: glcB (KAJ83_00145, A0A8J7RYE3)
  glyoxylate + acetyl-CoA + H2O = (S)-malate + CoA + H(+) [RHEA:18181]
